Organism: Rheinheimera tangshanensis. Proteins placed by automatic annotation (unreviewed entries).

Sub-pathway: L-homoserine from L-aspartate
Step 1 of 3: aspartate kinase (EC 2.7.2.4). Genes: lysC (FU839_16860, A0A5C8LLG3), FU839_01185 (A0A5C8M1C5)
  L-aspartate + ATP = 4-phospho-L-aspartate + ADP [RHEA:23776]
Step 1 of 3: aspartate kinase (EC 2.7.2.4); homoserine dehydrogenase (EC 1.1.1.3). Genes: thrA (FU839_01395, A0A5C8M5D9)
  L-aspartate + ATP = 4-phospho-L-aspartate + ADP [RHEA:23776]
  L-homoserine + NAD(+) = L-aspartate 4-semialdehyde + NADH + H(+) [RHEA:15757]
  L-homoserine + NADP(+) = L-aspartate 4-semialdehyde + NADPH + H(+) [RHEA:15761]
Step 2 of 3: aspartate-semialdehyde dehydrogenase (EC 1.2.1.11). Genes: asd (FU839_07875, A0A5C8M1J7)
  L-aspartate 4-semialdehyde + phosphate + NADP(+) = 4-phospho-L-aspartate + NADPH + H(+) [RHEA:24284]
Step 3 of 3: homoserine dehydrogenase (EC 1.1.1.3). Genes: metL (FU839_08630, A0A5C8LXR6)
  L-homoserine + NAD(+) = L-aspartate 4-semialdehyde + NADH + H(+) [RHEA:15757]
  L-homoserine + NADP(+) = L-aspartate 4-semialdehyde + NADPH + H(+) [RHEA:15761]

Sub-pathway: O-succinyl-L-homoserine from L-homoserine
Step 1 of 1: homoserine O-succinyltransferase (EC 2.3.1.46). Genes: metA (FU839_00765, A0A5C8LZX5)
  L-homoserine + succinyl-CoA = O-succinyl-L-homoserine + CoA [RHEA:22008]

Pathway: L-methionine biosynthesis via de novo pathway (amino-acid biosynthesis) in Rheinheimera tangshanensis.
